One subsystem of Trichuris-muris-Bay-2023-iTMU798 (StochasticBiology/MROs), a genome-scale metabolic model of Trichuris muris: 3 reactions and 4 genes.
The model file names no subsystems; reactions are grouped by the subsystem or pathway that their identifiers have in BiGG, VMH, KEGG or MetaCyc, so a group may be only a fragment of its pathway.

1. RHEA:19821, EC 1.5.1.20, 1.5.1.54
   (6S)-5-methyl-5,6,7,8-tetrahydrofolate + NAD(+) ⇌ NADH + (6R)-5,10-methylene-5,6,7,8-tetrahydrofolate + H(+)  (cytosol)
   Genes: TMUE_1000002953

2. KEGG:R02300, EC 2.1.2.10
   H2O + 5,10-methenyltetrahydrofolate → 5-formyltetrahydrofolate + H(+)  (mitochondria)
   Genes: TMUE_3000012352

3. RHEA:31131
   H2O + 5,10-methenyltetrahydrofolate + N(1)-(5-phospho-D-ribosyl)glycinamide ⇌ (6S)-5,6,7,8-tetrahydrofolate + N(2)-formyl-N(1)-(5-phospho-D-ribosyl)glycinamide + 2 H(+)  (cytosol)
   Genes: TMUE_1000004919 or TMUE_1000003159

Subsystem: One carbon pool by folate